29 > 4 > 1
Solanum tuberosum, MapMan bin assignment (Mercator4 v7, UniTato)

Identifier: 29.4.1
Parent bin: Plant organogenesis > vascular system formation
Child terms with annotated genes: 29 > 4 > 1 > 1 (1)

29 > 4 > 1 > 1 (1):
Soltu.DM.04G033400
